A KEGG organism pathway
Organism: Neisseria cinerea (Prokaryotes > Bacteria > Betaproteobacteria > Neisseria)
Derived from the reference map by orthology, which does not show that the pathway is active here.

[Reactions]
- O-1-Alk-1-enyl-2-acyl-sn-glycero-3-phosphoethanolamine => 1-(1-Alkenyl)-sn-glycero-3-phosphoethanolamine. O-1-Alk-1-enyl-2-acyl-sn-glycero-3-phosphoethanolamine + H2O <=> 1-(1-Alkenyl)-sn-glycero-3-phosphoethanolamine + Carboxylate (R07379, EC 3.1.1.4). Catalysed by phospholipase A1/A2: NCTC10294_01237.
- 1-Radyl-2-acyl-sn-glycero-3-phosphocholine => 1-Organyl-2-lyso-sn-glycero-3-phosphocholine. 1-Radyl-2-acyl-sn-glycero-3-phosphocholine + H2O <=> 1-Organyl-2-lyso-sn-glycero-3-phosphocholine + Carboxylate (R07387, EC 3.1.1.4). Catalysed by phospholipase A1/A2: NCTC10294_01237.

Name of this pathway: Ether lipid metabolism - Neisseria cinerea
KEGG pathway ncz00565
Class: Metabolism > Lipid metabolism
